A KEGG organism pathway
Organism: Tsuneonella dongtanensis (Prokaryotes > Bacteria > Alphaproteobacteria > Tsuneonella)
Derived from the reference map by orthology, which does not show that the pathway is active here.

## Reaction sequence 1
(1) Acetyl-[acyl-carrier protein] + Malonyl-[acyl-carrier protein] => Acetoacetyl-[acp]. Acetyl-[acyl-carrier protein] + Malonyl-[acyl-carrier protein] <=> Acetoacetyl-[acp] + CO2 + Acyl-carrier protein (R04355, EC 2.3.1.179). Catalysed by 3-oxoacyl-[acyl-carrier-protein] synthase II: fabF (A6F68_02526).
(2) Acetoacetyl-[acp] <=> (3R)-3-Hydroxybutanoyl-[acyl-carrier protein]. (3R)-3-Hydroxybutanoyl-[acyl-carrier protein] + NADP+ <=> Acetoacetyl-[acp] + NADPH + H+ (R04533, EC 1.1.1.100). Catalysed by 3-oxoacyl-[acyl-carrier protein] reductase: fabG_4 (A6F68_02003), fabG_1 (A6F68_01723), fabG_3 (A6F68_01940).
(3) (3R)-3-Hydroxybutanoyl-[acyl-carrier protein] <=> But-2-enoyl-[acyl-carrier protein]. (3R)-3-Hydroxybutanoyl-[acyl-carrier protein] <=> But-2-enoyl-[acyl-carrier protein] + H2O (R04428, EC 4.2.1.59). Catalysed by 3-hydroxyacyl-[acyl-carrier-protein] dehydratase: fabZ (A6F68_02560).
(4) But-2-enoyl-[acyl-carrier protein] <=> Butyryl-[acp]. Butyryl-[acp] + NAD+ <=> But-2-enoyl-[acyl-carrier protein] + NADH + H+ (R04429, EC 1.3.1.9). Catalysed by enoyl-[acyl-carrier protein] reductase I: fabI (A6F68_00390); enoyl-[acyl-carrier protein] reductase II: A6F68_00776. Alternatively: Butyryl-[acp] + NADP+ <=> But-2-enoyl-[acyl-carrier protein] + NADPH + H+ (R04430, EC 1.3.1.10). Catalysed by enoyl-[acyl-carrier protein] reductase I: fabI.
(5) Butyryl-[acp] + Malonyl-[acyl-carrier protein] => 3-Oxohexanoyl-[acp]. Butyryl-[acp] + Malonyl-[acyl-carrier protein] <=> 3-Oxohexanoyl-[acp] + CO2 + Acyl-carrier protein (R04952, EC 2.3.1.179). Catalysed by 3-oxoacyl-[acyl-carrier-protein] synthase II: fabF.
(6) 3-Oxohexanoyl-[acp] <=> (3R)-3-Hydroxyhexanoyl-[acyl-carrier protein]. (3R)-3-Hydroxyhexanoyl-[acyl-carrier protein] + NADP+ <=> 3-Oxohexanoyl-[acp] + NADPH + H+ (R04953, EC 1.1.1.100). Catalysed by 3-oxoacyl-[acyl-carrier protein] reductase: fabG_4, fabG_1, fabG_3.
(7) (3R)-3-Hydroxyhexanoyl-[acyl-carrier protein] <=> trans-Hex-2-enoyl-[acp]. (3R)-3-Hydroxyhexanoyl-[acyl-carrier protein] <=> trans-Hex-2-enoyl-[acp] + H2O (R04954, EC 4.2.1.59). Catalysed by 3-hydroxyacyl-[acyl-carrier-protein] dehydratase: fabZ.
(8) trans-Hex-2-enoyl-[acp] <=> Hexanoyl-[acp]. Hexanoyl-[acp] + NAD+ <=> trans-Hex-2-enoyl-[acp] + NADH + H+ (R04955, EC 1.3.1.9). Catalysed by enoyl-[acyl-carrier protein] reductase I: fabI; enoyl-[acyl-carrier protein] reductase II: A6F68_00776. Alternatively: Hexanoyl-[acp] + NADP+ <=> trans-Hex-2-enoyl-[acp] + NADPH + H+ (R04956, EC 1.3.1.10). Catalysed by enoyl-[acyl-carrier protein] reductase I: fabI.
(9) Hexanoyl-[acp] + Malonyl-[acyl-carrier protein] => 3-Oxooctanoyl-[acp]. Hexanoyl-[acp] + Malonyl-[acyl-carrier protein] <=> 3-Oxooctanoyl-[acp] + CO2 + Acyl-carrier protein (R04957, EC 2.3.1.179). Catalysed by 3-oxoacyl-[acyl-carrier-protein] synthase II: fabF.
(10) 3-Oxooctanoyl-[acp] <=> (3R)-3-Hydroxyoctanoyl-[acyl-carrier protein]. (3R)-3-Hydroxyoctanoyl-[acyl-carrier protein] + NADP+ <=> 3-Oxooctanoyl-[acp] + NADPH + H+ (R04536, EC 1.1.1.100). Catalysed by 3-oxoacyl-[acyl-carrier protein] reductase: fabG_4, fabG_1, fabG_3.
(11) (3R)-3-Hydroxyoctanoyl-[acyl-carrier protein] <=> trans-Oct-2-enoyl-[acp]. (3R)-3-Hydroxyoctanoyl-[acyl-carrier protein] <=> trans-Oct-2-enoyl-[acp] + H2O (R04537, EC 4.2.1.59). Catalysed by 3-hydroxyacyl-[acyl-carrier-protein] dehydratase: fabZ.
(12) trans-Oct-2-enoyl-[acp] <=> Octanoyl-[acp]. Octanoyl-[acp] + NAD+ <=> trans-Oct-2-enoyl-[acp] + NADH + H+ (R04958, EC 1.3.1.9). Catalysed by enoyl-[acyl-carrier protein] reductase I: fabI; enoyl-[acyl-carrier protein] reductase II: A6F68_00776. Alternatively: Octanoyl-[acp] + NADP+ <=> trans-Oct-2-enoyl-[acp] + NADPH + H+ (R04959, EC 1.3.1.10). Catalysed by enoyl-[acyl-carrier protein] reductase I: fabI.
(13) Octanoyl-[acp] + Malonyl-[acyl-carrier protein] => 3-Oxodecanoyl-[acp]. Octanoyl-[acp] + Malonyl-[acyl-carrier protein] <=> 3-Oxodecanoyl-[acp] + CO2 + Acyl-carrier protein (R04960, EC 2.3.1.179). Catalysed by 3-oxoacyl-[acyl-carrier-protein] synthase II: fabF.
(14) 3-Oxodecanoyl-[acp] <=> (3R)-3-Hydroxydecanoyl-[acyl-carrier protein]. (3R)-3-Hydroxydecanoyl-[acyl-carrier protein] + NADP+ <=> 3-Oxodecanoyl-[acp] + NADPH (R04534, EC 1.1.1.100). Catalysed by 3-oxoacyl-[acyl-carrier protein] reductase: fabG_4, fabG_1, fabG_3.
(15) (3R)-3-Hydroxydecanoyl-[acyl-carrier protein] <=> trans-Dec-2-enoyl-[acp]. (3R)-3-Hydroxydecanoyl-[acyl-carrier protein] <=> trans-Dec-2-enoyl-[acp] + H2O (R04535, EC 4.2.1.59). Catalysed by 3-hydroxyacyl-[acyl-carrier-protein] dehydratase: fabZ.
(16) trans-Dec-2-enoyl-[acp] <=> Decanoyl-[acp]. Decanoyl-[acp] + NAD+ <=> trans-Dec-2-enoyl-[acp] + NADH + H+ (R04961, EC 1.3.1.9). Catalysed by enoyl-[acyl-carrier protein] reductase I: fabI; enoyl-[acyl-carrier protein] reductase II: A6F68_00776. Alternatively: Decanoyl-[acp] + NADP+ <=> trans-Dec-2-enoyl-[acp] + NADPH + H+ (R04962, EC 1.3.1.10). Catalysed by enoyl-[acyl-carrier protein] reductase I: fabI.
(17) Decanoyl-[acp] + Malonyl-[acyl-carrier protein] => 3-Oxododecanoyl-[acp]. Decanoyl-[acp] + Malonyl-[acyl-carrier protein] <=> 3-Oxododecanoyl-[acp] + CO2 + Acyl-carrier protein (R04963, EC 2.3.1.179). Catalysed by 3-oxoacyl-[acyl-carrier-protein] synthase II: fabF.
(18) 3-Oxododecanoyl-[acp] <=> (3R)-3-Hydroxydodecanoyl-[acyl-carrier protein]. (3R)-3-Hydroxydodecanoyl-[acyl-carrier protein] + NADP+ <=> 3-Oxododecanoyl-[acp] + NADPH + H+ (R04964, EC 1.1.1.100). Catalysed by 3-oxoacyl-[acyl-carrier protein] reductase: fabG_4, fabG_1, fabG_3.
(19) (3R)-3-Hydroxydodecanoyl-[acyl-carrier protein] <=> trans-Dodec-2-enoyl-[acp]. (3R)-3-Hydroxydodecanoyl-[acyl-carrier protein] <=> trans-Dodec-2-enoyl-[acp] + H2O (R04965, EC 4.2.1.59). Catalysed by 3-hydroxyacyl-[acyl-carrier-protein] dehydratase: fabZ.
(20) trans-Dodec-2-enoyl-[acp] <=> Dodecanoyl-[acyl-carrier protein]. Dodecanoyl-[acyl-carrier protein] + NAD+ <=> trans-Dodec-2-enoyl-[acp] + NADH + H+ (R04724, EC 1.3.1.9). Catalysed by enoyl-[acyl-carrier protein] reductase I: fabI; enoyl-[acyl-carrier protein] reductase II: A6F68_00776. Alternatively: Dodecanoyl-[acyl-carrier protein] + NADP+ <=> trans-Dodec-2-enoyl-[acp] + NADPH + H+ (R04725, EC 1.3.1.10). Catalysed by enoyl-[acyl-carrier protein] reductase I: fabI.
(21) Dodecanoyl-[acyl-carrier protein] + Malonyl-[acyl-carrier protein] => 3-Oxotetradecanoyl-[acp]. Dodecanoyl-[acyl-carrier protein] + Malonyl-[acyl-carrier protein] <=> 3-Oxotetradecanoyl-[acp] + CO2 + Acyl-carrier protein (R04726, EC 2.3.1.179). Catalysed by 3-oxoacyl-[acyl-carrier-protein] synthase II: fabF.
(22) 3-Oxotetradecanoyl-[acp] <=> (3R)-3-Hydroxytetradecanoyl-[acyl-carrier protein]. (3R)-3-Hydroxytetradecanoyl-[acyl-carrier protein] + NADP+ <=> 3-Oxotetradecanoyl-[acp] + NADPH + H+ (R04566, EC 1.1.1.100). Catalysed by 3-oxoacyl-[acyl-carrier protein] reductase: fabG_4, fabG_1, fabG_3.
(23) (3R)-3-Hydroxytetradecanoyl-[acyl-carrier protein] <=> trans-Tetradec-2-enoyl-[acp]. (3R)-3-Hydroxytetradecanoyl-[acyl-carrier protein] <=> trans-Tetradec-2-enoyl-[acp] + H2O (R04568, EC 4.2.1.59). Catalysed by 3-hydroxyacyl-[acyl-carrier-protein] dehydratase: fabZ.
(24) trans-Tetradec-2-enoyl-[acp] <=> Tetradecanoyl-[acp]. Tetradecanoyl-[acp] + NAD+ <=> trans-Tetradec-2-enoyl-[acp] + NADH + H+ (R04966, EC 1.3.1.9). Catalysed by enoyl-[acyl-carrier protein] reductase I: fabI; enoyl-[acyl-carrier protein] reductase II: A6F68_00776. Alternatively: Tetradecanoyl-[acp] + NADP+ <=> trans-Tetradec-2-enoyl-[acp] + NADPH + H+ (R04967, EC 1.3.1.10). Catalysed by enoyl-[acyl-carrier protein] reductase I: fabI.
(25) Tetradecanoyl-[acp] + Malonyl-[acyl-carrier protein] => 3-Oxohexadecanoyl-[acp]. Tetradecanoyl-[acp] + Malonyl-[acyl-carrier protein] <=> 3-Oxohexadecanoyl-[acp] + CO2 + Acyl-carrier protein (R04968, EC 2.3.1.179). Catalysed by 3-oxoacyl-[acyl-carrier-protein] synthase II: fabF.
(26) 3-Oxohexadecanoyl-[acp] <=> (3R)-3-Hydroxypalmitoyl-[acyl-carrier protein]. (3R)-3-Hydroxypalmitoyl-[acyl-carrier protein] + NADP+ <=> 3-Oxohexadecanoyl-[acp] + NADPH + H+ (R04543, EC 1.1.1.100). Catalysed by 3-oxoacyl-[acyl-carrier protein] reductase: fabG_4, fabG_1, fabG_3.
(27) (3R)-3-Hydroxypalmitoyl-[acyl-carrier protein] <=> trans-Hexadec-2-enoyl-[acp]. (3R)-3-Hydroxypalmitoyl-[acyl-carrier protein] <=> trans-Hexadec-2-enoyl-[acp] + H2O (R04544, EC 4.2.1.59). Catalysed by 3-hydroxyacyl-[acyl-carrier-protein] dehydratase: fabZ.
(28) trans-Hexadec-2-enoyl-[acp] <=> Hexadecanoyl-[acp]. Hexadecanoyl-[acp] + NAD+ <=> trans-Hexadec-2-enoyl-[acp] + NADH + H+ (R04969, EC 1.3.1.9). Catalysed by enoyl-[acyl-carrier protein] reductase I: fabI; enoyl-[acyl-carrier protein] reductase II: A6F68_00776. Alternatively: Hexadecanoyl-[acp] + NADP+ <=> trans-Hexadec-2-enoyl-[acp] + NADPH + H+ (R04970, EC 1.3.1.10). Catalysed by enoyl-[acyl-carrier protein] reductase I: fabI.

## Reaction sequence 2 (genes listed for only part of it)
(1) Acetyl-CoA <=> Malonyl-CoA. ATP + Acetyl-CoA + HCO3- <=> ADP + Orthophosphate + Malonyl-CoA (R00742, EC 6.4.1.2). Catalysed by acetyl-CoA carboxylase, biotin carboxylase subunit: accC (A6F68_02697); acetyl-CoA carboxylase carboxyl transferase subunit alpha: accA (A6F68_01903); acetyl-CoA carboxylase carboxyl transferase subunit beta: accD (A6F68_01390); acetyl-CoA carboxylase biotin carboxyl carrier protein: accB (A6F68_02696).
(2) Malonyl-CoA => Malonyl-[acyl-carrier protein]. Malonyl-CoA + Acyl-carrier protein <=> CoA + Malonyl-[acyl-carrier protein] (R01626, EC 2.3.1.39). Catalysed by [acyl-carrier-protein] S-malonyltransferase: fabD (A6F68_02002).
(3) From the substrate of step 1: Acetyl-CoA => Acetyl-[acyl-carrier protein]. Reaction R01624. No gene is listed for this step.
(4) Acetyl-[acyl-carrier protein] + Malonyl-[acyl-carrier protein] => Acetoacetyl-[acp]. Reaction R04355 (fabF), as in step 1 of reaction sequence 1.
Alternative to steps 3-4: Acetyl-CoA + Malonyl-[acyl-carrier protein] => Acetoacetyl-[acp]. Acetyl-CoA + Malonyl-[acyl-carrier protein] <=> Acetoacetyl-[acp] + CoA + CO2 (R10707, EC 2.3.1.180). Catalysed by 3-oxoacyl-[acyl-carrier-protein] synthase III: fabH_1 (A6F68_01823).

## Further reactions
Hexadecanoic acid => Palmitoyl-CoA. ATP + Hexadecanoic acid + CoA <=> AMP + Palmitoyl-CoA + Diphosphate (R01280, EC 6.2.1.3). Catalysed by long-chain-fatty-acid---CoA ligase: fadD (A6F68_00439), A6F68_00518.
Acyl-[acyl-carrier protein] + Malonyl-[acyl-carrier protein] => 3-Oxoacyl-[acyl-carrier protein]. Acyl-[acyl-carrier protein] + Malonyl-[acyl-carrier protein] <=> 3-Oxoacyl-[acyl-carrier protein] + CO2 + Acyl-carrier protein (R02768, EC 2.3.1.179). Catalysed by 3-oxoacyl-[acyl-carrier-protein] synthase II: fabF.
3-Oxoacyl-[acyl-carrier protein] <=> (3R)-3-Hydroxyacyl-[acyl-carrier protein]. (3R)-3-Hydroxyacyl-[acyl-carrier protein] + NADP+ <=> 3-Oxoacyl-[acyl-carrier protein] + NADPH + H+ (R02767, EC 1.1.1.100). Catalysed by 3-oxoacyl-[acyl-carrier protein] reductase: fabG_4, fabG_1, fabG_3.
(3R)-3-Hydroxyacyl-[acyl-carrier protein] <=> trans-2,3-Dehydroacyl-[acyl-carrier protein]. (3R)-3-Hydroxyacyl-[acyl-carrier protein] <=> trans-2,3-Dehydroacyl-[acyl-carrier protein] + H2O (R10208, EC 4.2.1.59). Catalysed by 3-hydroxyacyl-[acyl-carrier-protein] dehydratase: fabZ.
trans-2,3-Dehydroacyl-[acyl-carrier protein] <=> Acyl-[acyl-carrier protein]. Acyl-[acyl-carrier protein] + NAD+ <=> trans-2,3-Dehydroacyl-[acyl-carrier protein] + NADH + H+ (R01403, EC 1.3.1.9). Catalysed by enoyl-[acyl-carrier protein] reductase I: fabI; enoyl-[acyl-carrier protein] reductase II: A6F68_00776.
trans-2,3-Dehydroacyl-[acyl-carrier protein] <=> Acyl-[acyl-carrier protein]. Acyl-[acyl-carrier protein] + NADP+ <=> trans-2,3-Dehydroacyl-[acyl-carrier protein] + NADPH + H+ (R01404, EC 1.3.1.10). Catalysed by enoyl-[acyl-carrier protein] reductase I: fabI.
Hexadecanoyl-[acp] + Malonyl-[acyl-carrier protein] => 3-Oxostearoyl-[acp]. Hexadecanoyl-[acp] + Malonyl-[acyl-carrier protein] <=> 3-Oxostearoyl-[acp] + Acyl-carrier protein + CO2 (R07762, EC 2.3.1.179). Catalysed by 3-oxoacyl-[acyl-carrier-protein] synthase II: fabF.
3-Oxostearoyl-[acp] <=> (3R)-3-Hydroxyoctadecanoyl-[acyl-carrier protein]. 3-Oxostearoyl-[acp] + NADPH + H+ <=> (3R)-3-Hydroxyoctadecanoyl-[acyl-carrier protein] + NADP+ (R07763, EC 1.1.1.100). Catalysed by 3-oxoacyl-[acyl-carrier protein] reductase: fabG_4, fabG_1, fabG_3.
(3R)-3-Hydroxyoctadecanoyl-[acyl-carrier protein] <=> (2E)-Octadecenoyl-[acp]. (3R)-3-Hydroxyoctadecanoyl-[acyl-carrier protein] <=> (2E)-Octadecenoyl-[acp] + H2O (R07764, EC 2.3.1.-, 4.2.1.-). Catalysed by 3-hydroxyacyl-[acyl-carrier-protein] dehydratase: fabZ.
(2E)-Octadecenoyl-[acp] <=> Octadecanoyl-[acyl-carrier protein]. (2E)-Octadecenoyl-[acp] + NADH + H+ <=> Octadecanoyl-[acyl-carrier protein] + NAD+ (R07765, EC 1.3.1.9). Catalysed by enoyl-[acyl-carrier protein] reductase I: fabI; enoyl-[acyl-carrier protein] reductase II: A6F68_00776.
Long-chain fatty acid => Long-chain acyl-CoA. ATP + Long-chain fatty acid + CoA <=> AMP + Diphosphate + Long-chain acyl-CoA (R00390, EC 6.2.1.3). Catalysed by long-chain-fatty-acid---CoA ligase: fadD, A6F68_00518.

## Other genes on the map
acpP_3 (A6F68_02527): Acyl carrier protein [K02078]
acpP_1 (A6F68_00243): Acyl carrier protein [K02078]
acpP_2 (A6F68_02286): Acyl carrier protein [K02078]

The pathway described above: Fatty acid biosynthesis - Tsuneonella dongtanensis
KEGG pathway ado00061
Class: Metabolism > Lipid metabolism

## Modules complete in this genome
beta-Oxidation, acyl-CoA synthesis (M00086)
Fatty acid biosynthesis, initiation (M00082)
Fatty acid biosynthesis, elongation (M00083)
